Lipids in Desulfobacter postgatei 2ac9
Subsystem of EMBL GEMs Desulfobacter postgatei 2ac9, a genome-scale metabolic model of Desulfobacter postgatei 2ac9. It holds 6 reactions and 3 genes.
The model file names no subsystems; reactions are grouped by the subsystem or pathway that their identifiers have in BiGG, VMH, KEGG or MetaCyc, so a group may be only a fragment of its pathway.

reaction | equation | compartment | EC | gene rule | PMID
Acetyl CoA C acyltransferase  decanoyl CoA | Acetyl-CoA + Decanoyl CoA <-> 3-Oxododecanoyl-CoA + CoA | cytosol | 2.3.1.16 | WP_004071448.1 | -
Acetyl CoA C acyltransferase  dodecanoyl CoA | Acetyl-CoA + Dodecanoyl CoA n C120CoA <-> 3-Oxotetradecanoyl-CoA + CoA | cytosol | - | WP_004071448.1 | -
Acyl CoA dehydrogenase  2 methylbutnoyl CoA | O2 + 2 2-Methylbutanoyl-CoA -> 2 H2O + 2 Trans-2-Methylbut-2-enoyl-CoA | cytosol | 1.3.99.2 | WP_004070499.1 | -
Acyl CoA dehydrogenase  decanoyl CoA | NAD+ + Decanoyl CoA <-> Trans-Dec-2-enoyl-CoA + H+ + NADH | cytosol | 1.1.1, 1.3.99.3 | WP_004070499.1 | -
Acyl CoA dehydrogenase  dodecanoyl CoA | NAD+ + Dodecanoyl CoA n C120CoA <-> H+ + NADH + Trans Dodec 2 enoyl CoA | cytosol | - | WP_004070499.1 | -
3 hydroxyacyl CoA dehydrogenase | NAD+ + 3-Hydroxy-2-methylpropanoate -> H+ + NADH + S Methylmalonate semialdehyde | cytosol | - | WP_004071450.1 | -